EMBL GEMs Pseudoalteromonas spongiae UST010723 006: Inorganic Ion Transport and Metabolism
Organism: Pseudoalteromonas spongiae UST010723 006
32 reactions and 32 genes.
The model file names no subsystems; reactions are grouped by the subsystem or pathway that their identifiers have in BiGG, VMH, KEGG or MetaCyc, so a group may be only a fragment of its pathway.

- Arsenate + 2 Reduced glutathione → Arsenite + Oxidized glutathione + H2O in the cytosol. Arsenate reductase (EC 1.20.4.1), encoded by WP_010559865.1.
- Calcium [cytosol] + Sodium [periplasm] ⇌ Sodium [cytosol] + Calcium [periplasm]. Calcium / sodium antiporter (1:1), encoded by WP_010561576.1.
- H+ [cytosol] + 2 Chloride [periplasm] → 2 Chloride [cytosol] + H+ [periplasm]. Chloride transport out via proton antiport (2:1) (periplasm), encoded by WP_010561798.1.
- Co2+ [cytosol] + H+ [periplasm] → H+ [cytosol] + Co2+ [periplasm]. Cobalt (Co+2) transport out via proton antiport (periplasm), encoded by WP_010559071.1 or WP_010561756.1 or WP_021033026.1.
- Cu2+ [periplasm] → Cu2+ [cytosol]. Copper transport in via permease (no H+), no gene assigned.
- Hydrogen cyanide + Thiosulfate → H+ + Sulfite + Thiocyanate in the periplasm. Cyanide sulfurtransferase (periplasmic) (EC 2.8.1.1), encoded by WP_010561662.1.
- Reduced FMN + Methanesulfonate + O2 → Formaldehyde + FMN + H+ + H2O + Sulfite in the cytosol. FMNH2-dependent monooxygenase (methanesulfonate) (EC 1.14.14.5), encoded by WP_010561316.1.
- ATP [cytosol] + H2O [cytosol] + Fe3+ [periplasm] → ADP [cytosol] + Fe3+ [cytosol] + H+ [cytosol] + Phosphate [cytosol]. Iron (III) transport via ABC system (periplasm to cytoplasm) (EC 3.6.3.30), encoded by WP_010561731.1 and WP_010561732.1 and WP_010561733.1.
- ATP [cytosol] + H2O [cytosol] + Fe-enterobactin [periplasm] → ADP [cytosol] + Fe-enterobactin [cytosol] + H+ [cytosol] + Phosphate [cytosol]. Fe-enterobactin transport via ABC system (periplasm) (EC 3.6.3.34), encoded by WP_010561317.1 and WP_010561318.1 and WP_010561319.1 and WP_010561320.1.
- 2 Fe-enterobactin + Reduced riboflavin → 2 Enterochelin + 2 Fe2+ + 2 H+ + Riboflavin in the cytosol. Fe-enterobactin reduction (Fe(III)-unloading), no gene assigned.
- Fe2+ [cytosol] + H+ [periplasm] → H+ [cytosol] + Fe2+ [periplasm]. Iron (Fe+2) transport out via proton antiport (periplasm), encoded by WP_010561756.1.
- ATP [cytosol] + H2O [cytosol] + Fe2+ [periplasm] → ADP [cytosol] + Fe2+ [cytosol] + H+ [cytosol] + Phosphate [cytosol]. Iron (II) transport via ABC system (periplasm), encoded by WP_010558662.1.
- Enterochelin [periplasm] + H+ [periplasm] → H+ [cytosol] + Enterochelin [extracellular space]. Enterochelin transport (secretion periplasm), encoded by WP_010561706.1.
- Hg2+ [cytosol] + H+ [periplasm] → H+ [cytosol] + Hg2+ [periplasm]. Mercury (Hg+2) transport out via proton antiport (periplasm), encoded by WP_010561756.1.
- ATP [cytosol] + H2O [cytosol] + Magnesium [periplasm] → ADP [cytosol] + H+ [cytosol] + Magnesium [cytosol] + Phosphate [cytosol]. Magnesium (Mg+2) ABC transporter (ubtake, periplasm) (EC 3.6.3.2), encoded by WP_010559388.1.
- Mn2+ [cytosol] + H+ [periplasm] → H+ [cytosol] + Mn2+ [periplasm]. Manganese (Mn+2) transport out via proton antiport (periplasm), encoded by WP_010559071.1 or WP_010561756.1 or WP_021033026.1.
- Sodium [cytosol] + H+ [periplasm] → H+ [cytosol] + Sodium [periplasm]. Sodium transport out via proton antiport (cytoplasm to periplasm), encoded by WP_010561076.1 or WP_040642463.1.
- Ammonium [periplasm] ⇌ Ammonium [cytosol]. Ammonia reversible transport (periplasm), spontaneous (no gene).
- Nickel [cytosol] + H+ [periplasm] → H+ [cytosol] + Nickel [periplasm]. Nickle (Ni+2) transport out via proton antiport (periplasm), encoded by WP_010559071.1 or WP_010561756.1 or WP_021033026.1.
- H+ [periplasm] + Nitrite [periplasm] ⇌ H+ [cytosol] + Nitrite [cytosol]. Nitrite transport in via proton symport, reversible (periplasm), no gene assigned.
- Nitric oxide [periplasm] ⇌ Nitric oxide [cytosol]. NO transport (diffusion), spontaneous (no gene).
- O2 [periplasm] ⇌ O2 [cytosol]. O2 transport via diffusion (periplasm), spontaneous (no gene).
- ATP [cytosol] + H2O [cytosol] + Phosphate [periplasm] → ADP [cytosol] + H+ [cytosol] + 2 Phosphate [cytosol]. Phosphate transport via ABC system (uptake, periplasm) (EC 3.6.3.27), encoded by WP_010560995.1 and WP_010561911.1 and WP_010561912.1 and WP_010561913.1.
- ATP [cytosol] + H2O [cytosol] + Salmochelin-S4-Fe-III [periplasm] → ADP [cytosol] + H+ [cytosol] + Phosphate [cytosol] + Salmochelin-S4-Fe-III [cytosol]. Salmochelin S4 Fe III transport via ABC system periplasm, encoded by (WP_010561248.1 and WP_010561250.1 and WP_010561252.1 and WP_010561318.1) or (WP_010561317.1 and WP_010561318.1 and WP_010561319.1 and WP_010561320.1).
- Reduced riboflavin + 2 Salmochelin-S4-Fe-III → 2 Fe2+ + 2 H+ + Riboflavin + 2 Salmochelin-S4 in the cytosol. Salmochelin S4 Fe III reduction Fe III unloading, no gene assigned.
- H+ [periplasm] + Salmochelin-S4 [periplasm] → H+ [cytosol] + Salmochelin-S4 [extracellular space]. Salmochelin S4 transport secretion periplasm, no gene assigned.
- H+ [periplasm] + Sulfate [periplasm] → H+ [cytosol] + Sulfate [cytosol]. Sulfate transport in via proton symport (periplasm to cytoplasm), no gene assigned.
- Zinc [cytosol] + H+ [periplasm] → H+ [cytosol] + Zinc [periplasm]. Zinc (Zn+2) transport out via proton antiport (periplasm), encoded by WP_010559071.1 or WP_010561756.1 or WP_021033026.1.
- Cadmium [cytosol] + H+ [periplasm] → H+ [cytosol] + Cadmium [periplasm]. Cadmium (Cd+2) transport out via proton antiport (periplasm), encoded by WP_010559071.1 or WP_010561756.1 or WP_021033026.1.
- Cadmium [periplasm] → Cadmium [cytosol]. Cadmium (+2) transport in via permease (no H+), no gene assigned.
- H+ [periplasm] + Potassium [periplasm] → H+ [cytosol] + Potassium [cytosol]. Potassium transport in via proton symport (periplasm), encoded by WP_010561295.1 or WP_040641430.1 or (WP_010559676.1 and WP_010561295.1) or (WP_010561295.1 and WP_010561297.1) or (WP_010559676.1 and WP_010561295.1 and WP_010561297.1).
- Potassium [cytosol] + H+ [periplasm] → H+ [cytosol] + Potassium [periplasm]. Potassium transport out via proton antiport (periplasm), encoded by WP_010559712.1 or WP_040642463.1.